L-lysine biosynthesis via DAP pathway in Pontibacter diazotrophicus

Class: Amino-acid biosynthesis. Proteins placed by automatic annotation (unreviewed entries).

Sub-pathway: (S)-tetrahydrodipicolinate from L-aspartate
Step 1 of 4: aspartate kinase (EC 2.7.2.4). Genes: DXT99_19645 (A0A3D8L7N2), DXT99_18935 (A0A3D8L9F6), DXT99_02040 (A0A3D8LHT7)
  L-aspartate + ATP = 4-phospho-L-aspartate + ADP [RHEA:23776]
Step 1 of 4: aspartate kinase (EC 2.7.2.4); homoserine dehydrogenase (EC 1.1.1.3). Genes: DXT99_00100 (A0A3D8LHN8)
  L-aspartate + ATP = 4-phospho-L-aspartate + ADP [RHEA:23776]
  L-homoserine + NAD(+) = L-aspartate 4-semialdehyde + NADH + H(+) [RHEA:15757]
  L-homoserine + NADP(+) = L-aspartate 4-semialdehyde + NADPH + H(+) [RHEA:15761]
Step 1 of 4: aspartate kinase (EC 2.7.2.4); homoserine dehydrogenase (EC 1.1.1.3). Genes: DXT99_02055 (A0A3D8LHM8)
  L-aspartate + ATP = 4-phospho-L-aspartate + ADP [RHEA:23776]
  L-homoserine + NADP(+) = L-aspartate 4-semialdehyde + NADPH + H(+) [RHEA:15761]
  L-homoserine + NAD(+) = L-aspartate 4-semialdehyde + NADH + H(+) [RHEA:15757]
Step 2 of 4: aspartate-semialdehyde dehydrogenase (EC 1.2.1.11). Genes: asd (DXT99_09080, A0A3D8LEA5)
  L-aspartate 4-semialdehyde + phosphate + NADP(+) = 4-phospho-L-aspartate + NADPH + H(+) [RHEA:24284]
Step 3 of 4: 4-hydroxy-tetrahydrodipicolinate synthase (EC 4.3.3.7). Genes: dapA (DXT99_02185, A0A3D8LHM5)
  L-aspartate 4-semialdehyde + pyruvate = (2S,4S)-4-hydroxy-2,3,4,5-tetrahydrodipicolinate + H2O + H(+) [RHEA:34171]

Sub-pathway: DL-2,6-diaminopimelate from LL-2,6-diaminopimelate
Step 1 of 1: diaminopimelate epimerase (EC 5.1.1.7). Genes: dapF (DXT99_11010, A0A3D8LCP4)
  (2S,6S)-2,6-diaminopimelate = meso-2,6-diaminopimelate [RHEA:15393]

Sub-pathway: L-lysine from DL-2,6-diaminopimelate
Step 1 of 1: diaminopimelate decarboxylase (EC 4.1.1.20). Genes: lysA (DXT99_18940, A0A3D8L8F6)
  meso-2,6-diaminopimelate + H(+) = L-lysine + CO2 [RHEA:15101]
